Gut microbiome atlas model msp_1851: Lysine biosynthesis
Organism: unclassified Blautia (metagenomic species pangenome msp_1851)
13 reactions.
The model file names no subsystems; reactions are grouped by the subsystem or pathway that their identifiers have in BiGG, VMH, KEGG or MetaCyc, so a group may be only a fragment of its pathway.

1. 2-Hydroxybutane-1,2,4-tricarboxylate 2-oxoglutarate-lyase, EC 2.3.3.14, 4.1.3.21
   H2O + Acetyl-CoA + 2-Oxoglutarate -> CoA + H+ + Homocitrate  (cytosol)

2. N6-Acetyl-LL-2,6-diaminoheptanedioate amidohydrolase, EC 3.5.1.47
   H2O + N-acetyl-LL-2,6-diaminopimelate -> Acetate + LL-2,6-Diaminopimelate  (cytosol)

3. LL-2,6-Diaminoheptanedioate 2-epimerase, EC 5.1.1.7
   LL-2,6-Diaminopimelate <-> meso-2,6-Diaminopimelate  (cytosol)

4. meso-2,6-Diaminoheptanedioate carboxy-lyase, EC 4.1.1.20
   H+ + meso-2,6-Diaminopimelate -> CO2 + L-Lysine  (cytosol)

5. N6-(L-1,3-Dicarboxypropyl)-L-lysine:NAD+ oxidoreductase, EC 1.5.1.7
   NADH + 2-Oxoglutarate + L-Lysine + H+ -> H2O + NAD + Saccharopine  (cytosol)

6. meso-2,6-diaminoheptanedioate:NADP+ oxidoreductase (deaminating), EC 1.4.1.16
   H2O + NADP + meso-2,6-Diaminopimelate <-> NADPH + NH3 + H+ + L-2-Amino-6-oxopimelate  (cytosol)

7. UDP-N-acetylmuramoyl-L-alanyl-D-glutamate:meso-2,6-, EC 6.3.2.13
   ATP + meso-2,6-Diaminopimelate + UDP-N-acetylmuramoyl-L-alanyl-D-glutamate -> ADP + Phosphate + H+ + UDP-N-acetylmuramoyl-L-alanyl-D-gamma-glutamyl-meso-2-6-diaminopimelate  (cytosol)

8. UDP-N-acetylmuramoyl-L-alanyl-D-glutamyl-meso-2,6-, EC 6.3.2.10, 6.3.2.15
   ATP + Ala-Ala + UDP-N-acetylmuramoyl-L-alanyl-D-gamma-glutamyl-meso-2-6-diaminopimelate -> ADP + Phosphate + H+ + UDP-N-acetylmuramoyl-L-alanyl-D-glutamyl-6-carboxy-L-lysyl-D-alanyl- D-alanine  (cytosol)

9. LL-2,6-diaminoheptanedioate:2-oxoglutarate aminotransferase, EC 2.6.1.83
   2-Oxoglutarate + LL-2,6-Diaminopimelate -> H2O + L-Glutamate + H+ + tetrahydrodipicolinate  (cytosol)

10. Acetyl-L,L-diaminopimelate aminotransferase, EC 2.6.1.-
   2-Oxoglutarate + N-acetyl-LL-2,6-diaminopimelate <-> L-Glutamate + L-2-Acetamido-6-oxopimelate  (cytosol)

11. N-Succinyl-L-2,6-diaminoheptanedioate:2-ocoglytarate, EC 2.6.1.17
   2-Oxoglutarate + N-Succinyl-L-2,6-diaminopimelate <-> L-Glutamate + N-Succinyl-L-2-amino-6-oxopimelate  (cytosol)

12. Acetyl-CoA:L-2,3,4,5-tetrahydrodipicolinate N2-acetyltransferase, EC 2.3.1.89
   H2O + Acetyl-CoA + tetrahydrodipicolinate <-> CoA + L-2-Acetamido-6-oxopimelate  (cytosol)

13. 2,3,4,5-Tetrahydrodipicolinate:NADP+ oxidoreductase, EC 1.3.1.26
   NADP + tetrahydrodipicolinate <-> NADPH + H+ + Dihydrodipicolinate  (cytosol)